3-deoxy-D-manno-octulosonate biosynthesis in Candidatus Cloacimonas acidaminivorans str. Evry

Class: Carbohydrate biosynthesis. Proteins placed by automatic annotation (unreviewed entries).

Sub-pathway: 3-deoxy-D-manno-octulosonate from D-ribulose 5-phosphate
Step 2 of 3: 3-deoxy-8-phosphooctulonate synthase (EC 2.5.1.55). Genes: kdsA (CLOAM1765, B0VJE6)
  D-arabinose 5-phosphate + phosphoenolpyruvate + H2O = 3-deoxy-alpha-D-manno-2-octulosonate-8-phosphate + phosphate [RHEA:14053]
